MapMan bin: Multi-process regulation > TOR (Target Of Rapamycin) signalling > TORC complex
Species: Arabidopsis thaliana
Database: MapMan bin assignment (PLAZA 5.0)
Identifier: 27.10.1
Parent bin: Multi-process regulation > TOR (Target Of Rapamycin) signalling
Child terms with annotated genes: Multi-process regulation > TOR (Target Of Rapamycin) signalling > TORC complex > phosphatidylinositol kinase component TOR (1); Multi-process regulation > TOR (Target Of Rapamycin) signalling > TORC complex > regulatory component RAPTOR (2); Multi-process regulation > TOR (Target Of Rapamycin) signalling > TORC complex > regulatory component LST8 (2)

Multi-process regulation > TOR (Target Of Rapamycin) signalling > TORC complex > phosphatidylinositol kinase component TOR (1):
- TOR (target of rapamycin)

Multi-process regulation > TOR (Target Of Rapamycin) signalling > TORC complex > regulatory component RAPTOR (2):
RAPTOR1 RAPTOR2

Multi-process regulation > TOR (Target Of Rapamycin) signalling > TORC complex > regulatory component LST8 (2):
LST8-1, LST8-2
